Organism: Cajanus cajan. Proteins placed by automatic annotation (unreviewed entries).

Sub-pathway: agmatine from L-arginine
Step 1 of 1: arginine decarboxylase (EC 4.1.1.19). Genes: KK1_019554 (A0A151TD10)
  L-arginine + H(+) = agmatine + CO2 [RHEA:17641]

Pathway: agmatine biosynthesis (amine and polyamine biosynthesis) in Cajanus cajan.
